CDP-diacylglycerol biosynthesis in Cupriavidus necator H16

Class: Phospholipid metabolism. Proteins placed by automatic annotation (unreviewed entries).

Sub-pathway: CDP-diacylglycerol from sn-glycerol 3-phosphate
Step 3 of 3: phosphatidate cytidylyltransferase (EC 2.7.7.41). Genes: H16_A2050 (Q0KA21)
  a 1,2-diacyl-sn-glycero-3-phosphate + CTP + H(+) = a CDP-1,2-diacyl-sn-glycerol + diphosphate [RHEA:16229]
